Pathway: Ether lipid metabolism - Saprolegnia parasitica
KEGG pathway spar00565
Organism: Saprolegnia parasitica (Eukaryotes > Protists > Stramenopiles > Oomycetes)
The steps and any description are KEGG's general ones. This genome's genes are matched to them by orthology.
Class: Metabolism > Lipid metabolism

Reactions
O-1-Alk-1-enyl-2-acyl-sn-glycero-3-phosphoethanolamine => 1-(1-Alkenyl)-sn-glycero-3-phosphoethanolamine. O-1-Alk-1-enyl-2-acyl-sn-glycero-3-phosphoethanolamine + H2O <=> 1-(1-Alkenyl)-sn-glycero-3-phosphoethanolamine + Carboxylate (R07379, EC 3.1.1.4). Catalysed by secretory phospholipase A2: SPRG_10331; TAG lipase / steryl ester hydrolase / phospholipase A2 / LPA acyltransferase: SPRG_10696.
O-1-Alk-1-enyl-2-acyl-sn-glycero-3-phosphoethanolamine <=> 1-Alkenyl-2-acylglycerol. O-1-Alk-1-enyl-2-acyl-sn-glycero-3-phosphoethanolamine + CMP <=> 1-Alkenyl-2-acylglycerol + CDP-ethanolamine (R07384, EC 2.7.8.1). Catalysed by ethanolaminephosphotransferase: SPRG_08850, SPRG_11691.
O-1-Alk-1-enyl-2-acyl-sn-glycero-3-phosphoethanolamine => 2-Acyl-1-(1-alkenyl)-sn-glycero-3-phosphate. O-1-Alk-1-enyl-2-acyl-sn-glycero-3-phosphoethanolamine + H2O <=> 2-Acyl-1-(1-alkenyl)-sn-glycero-3-phosphate + Ethanolamine (R07385, EC 3.1.4.4). Catalysed by phospholipase D1/2: SPRG_00470, SPRG_02682, SPRG_09061, SPRG_12667; phospholipase D3/4: SPRG_08520.
2-Acetyl-1-alkyl-sn-glycero-3-phosphocholine => 1-Organyl-2-lyso-sn-glycero-3-phosphocholine. 2-Acetyl-1-alkyl-sn-glycero-3-phosphocholine + H2O <=> 1-Organyl-2-lyso-sn-glycero-3-phosphocholine + Acetate (R04452, EC 3.1.1.47). Catalysed by platelet-activating factor acetylhydrolase: SPRG_09675; platelet-activating factor acetylhydrolase IB subunit alpha: SPRG_19076.
1-Organyl-2-lyso-sn-glycero-3-phosphocholine => 2-Acetyl-1-alkyl-sn-glycero-3-phosphocholine. Acetyl-CoA + 1-Organyl-2-lyso-sn-glycero-3-phosphocholine <=> CoA + 2-Acetyl-1-alkyl-sn-glycero-3-phosphocholine (R03437, EC 2.3.1.67). Catalysed by lysophosphatidylcholine acyltransferase / lyso-PAF acetyltransferase: SPRG_02060; lysophospholipid acyltransferase: SPRG_13936, SPRG_13937, SPRG_14300, SPRG_15181.
1-Organyl-2-lyso-sn-glycero-3-phosphocholine => 1-Radyl-2-acyl-sn-glycero-3-phosphocholine. Acyl-CoA + 1-Organyl-2-lyso-sn-glycero-3-phosphocholine <=> CoA + 1-Radyl-2-acyl-sn-glycero-3-phosphocholine (R03438, EC 2.3.1.23). Catalysed by lysophosphatidylcholine acyltransferase / lyso-PAF acetyltransferase: SPRG_02060.
1-Radyl-2-acyl-sn-glycero-3-phosphocholine => 1-Organyl-2-lyso-sn-glycero-3-phosphocholine. 1-Radyl-2-acyl-sn-glycero-3-phosphocholine + H2O <=> 1-Organyl-2-lyso-sn-glycero-3-phosphocholine + Carboxylate (R07387, EC 3.1.1.4). Catalysed by secretory phospholipase A2: SPRG_10331; TAG lipase / steryl ester hydrolase / phospholipase A2 / LPA acyltransferase: SPRG_10696.
1-Alkyl-2-acylglycerol => 1-Alkyl-2-acylglycerophosphoethanolamine. CDP-ethanolamine + 1-Alkyl-2-acylglycerol <=> CMP + 1-Alkyl-2-acylglycerophosphoethanolamine (R06364, EC 2.7.8.1). Catalysed by ethanolaminephosphotransferase: SPRG_08850, SPRG_11691.

Other genes on the map
SPRG_12666: hypothetical protein
SPRG_12669: hypothetical protein
